One subsystem of KBase model GCF_000828895.1, a genome-scale metabolic model of Serpentinimonas raichei: 30 reactions and 27 genes.
The model file names no subsystems; reactions are grouped by the subsystem or pathway that their identifiers have in BiGG, VMH, KEGG or MetaCyc, so a group may be only a fragment of its pathway.

reaction | equation | compartment | EC | gene rule | PMID
ATP:CMP phosphotransferase | ATP + CMP + H+ <-> ADP + CDP | cytosol | 2.7.4.14, 2.7.4.25 | SRAA_RS07120 | -
2'-Deoxycytidine diphosphate:oxidized-thioredoxin 2'-oxidoreductase | CDP + trdrd -> H2O + dCDP + trdox | cytosol | 1.17.4.1 | SRAA_RS08195 or SRAA_RS08190 | -
ATP:dCDP phosphotransferase | ATP + dCDP <-> ADP + dCTP | cytosol | 2.7.4.6 | SRAA_RS03165 | -
dCTP aminohydrolase | H2O + H+ + dCTP -> NH3 + dUTP | cytosol | 3.5.4.13 | SRAA_RS04420 | -
ATP:dUDP phosphotransferase | ATP + dUDP <-> ADP + dUTP | cytosol | 2.7.4.6 | SRAA_RS03165 | -
dUTP nucleotidohydrolase | H2O + dUTP -> PPi + 2 H+ + dUMP | cytosol | 3.6.1.19, 3.6.1.23 | SRAA_RS01985 | -
2'-Deoxyuridine 5'-monophosphate phosphohydrolase | H2O + dUMP -> Phosphate + Deoxyuridine | cytosol | 3.1.3.5 | (SRAA_RS09310 and SRAA_RS08860) or SRAA_RS07035 | -
5,10-Methylenetetrahydrofolate:dUMP C-methyltransferase | 5-10-Methylenetetrahydrofolate + dUMP -> dTMP + Dihydrofolate | cytosol | 2.1.1.45 | SRAA_RS04460 | -
Thymidylate 5'-phosphohydrolase | H2O + dTMP -> Phosphate + Thymidine | cytosol | 3.1.3.35, 3.1.3.5 | SRAA_RS09310 and SRAA_RS08860 | -
ATP:dTMP phosphotransferase | ATP + H+ + dTMP <-> ADP + dTDP | cytosol | 2.7.4.12, 2.7.4.13, 2.7.4.9 | SRAA_RS05130 | -
ATP:dTDP phosphotransferase | ATP + dTDP <-> ADP + TTP | cytosol | 2.7.4.6 | SRAA_RS03165 | -
ATP:dCMP phosphotransferase | ATP + H+ + dCMP <-> ADP + dCDP | cytosol | 2.7.4.14, 2.7.4.25 | SRAA_RS07120 | -
NADPH:oxidized-thioredoxin oxidoreductase | NADPH + H+ + trdox <-> NADP + trdrd | cytosol | 1.6.4.5, 1.8.1.9 | SRAA_RS05960 and SRAA_RS01095 | -
2'-Deoxyuridine 5'-diphosphate:oxidized-thioredoxin 2'-oxidoreductase | UDP + trdrd -> H2O + dUDP + trdox | cytosol | 1.17.4.1 | SRAA_RS08195 or SRAA_RS08190 | -
ATP:CDP phosphotransferase | ATP + CDP <-> ADP + CTP | cytosol | 2.7.4.6 | SRAA_RS03165 | -
UTP:ammonia ligase(ADP-forming) | ATP + NH3 + UTP <-> ADP + Phosphate + CTP + 2 H+ | cytosol | 6.3.4.2 | SRAA_RS03045 | -
CTP aminohydrolase | H2O + CTP + H+ -> NH3 + UTP | cytosol | 3.5.4.13 | SRAA_RS04420 | -
UTP:L-glutamine amido-ligase (ADP-forming) | H2O + ATP + L-Glutamine + UTP -> ADP + Phosphate + L-Glutamate + CTP + 2 H+ | cytosol | 6.3.4.2 | SRAA_RS03045 | -
ATP:UDP phosphotransferase | ATP + UDP <-> ADP + UTP | cytosol | 2.7.4.6 | SRAA_RS03165 | -
2'-Deoxycytidine 5'-monophosphate phosphohydrolase | H2O + dCMP -> Phosphate + Deoxycytidine | cytosol | 3.1.3.-, 3.1.3.5 | SRAA_RS09310 and SRAA_RS08860 | -
Orotidine-5'-phosphate:diphosphate phospho-alpha-D-ribosyl-transferase | PRPP + Orotate -> PPi + H+ + Orotidylic acid | cytosol | 2.4.2.10 | SRAA_RS08850 | -
orotidine-5'-phosphate carboxy-lyase (UMP-forming) | H+ + Orotidylic acid -> CO2 + UMP | cytosol | 4.1.1.23 | SRAA_RS09200 | -
Uridine 5'-monophosphate phosphohydrolase | H2O + UMP -> Phosphate + Uridine | cytosol | 3.1.3.5 | SRAA_RS09310 and SRAA_RS08860 | -
UDP-glucose glucophosphohydrolase | 2 H+ + Glucose-1-phosphate + UMP -> H2O + UDP-glucose | cytosol | 3.6.1.45, 3.6.1.8, 3.6.1.9 | - | -
(S)-Dihydroorotate amidohydrolase | H2O + S-Dihydroorotate <-> H+ + N-Carbamoyl-L-aspartate | cytosol | 3.5.2.3 | SRAA_RS00300 and SRAA_RS08305 | -
Cytidine-5'-monophosphate phosphohydrolase | H2O + CMP -> Phosphate + Cytidine | cytosol | 3.1.3.5, 3.1.3.91 | SRAA_RS09310 and SRAA_RS08860 | -
ITP:cytidine 5'-phosphotransferase | ITP + Cytidine <-> CMP + H+ + IDP | cytosol | 2.7.1.48 | SRAA_RS07120 | -
uracil hydro-lyase (adding D-ribose 5-phosphate;pseudouridine-5'-phosphate-forming) | Uracil + ribose-5-phosphate -> H2O + Pseudouridine 5'-phosphate | cytosol | 3.2.-.-, 4.2.1.70 | (SRAA_RS10245 and SRAA_RS08505 and SRAA_RS02785) or (SRAA_RS09610 and SRAA_RS07515 and SRAA_RS03150) | -
hydrogen-carbonate:L-glutamine amido-ligase (ADP-forming, carbamate-phosphorylating) | H2O + 2 ATP + L-Glutamine + H2CO3 -> 2 ADP + Phosphate + L-Glutamate + 2 H+ + Carbamoylphosphate | cytosol | 6.3.5.5 | SRAA_RS03665 and SRAA_RS03670 | -
Carbamoyl-phosphate:L-aspartate carbamoyltransferase | L-Aspartate + Carbamoylphosphate -> Phosphate + H+ + N-Carbamoyl-L-aspartate | cytosol | 2.1.3.2 | SRAA_RS08310 | -

Genes: SRAA_RS07120, SRAA_RS03165, SRAA_RS09310, SRAA_RS08860, SRAA_RS09200, SRAA_RS08850, SRAA_RS00300, SRAA_RS08305, SRAA_RS10245, SRAA_RS08505, SRAA_RS02785, SRAA_RS09610, SRAA_RS07515, SRAA_RS03150, SRAA_RS03045, SRAA_RS08310, SRAA_RS04420, SRAA_RS03665, SRAA_RS03670, SRAA_RS08195, SRAA_RS08190, SRAA_RS07035, SRAA_RS01985, SRAA_RS05130, SRAA_RS05960, SRAA_RS01095, SRAA_RS04460

Subsystem: Pyrimidine metabolism